Organism: Spirodela polyrhiza
Source: SpirodelaCyc enzyme list, placed on PMN pathways by enzyme name (computationally predicted pathway/genome database)

Reaction steps:
1. S-adenosyl-L-methionine + (indol-3-yl)acetate => methyl (indol-3-yl)acetate + S-adenosyl-L-homocysteine (EC 2.1.1.278)
   no enzyme is linked to this step in the database
   follows step 2
2. methyl (indol-3-yl)acetate + H2O => (indol-3-yl)acetate + methanol (EC 3.1.1.1)
   enzyme: Carboxylesterase, encoded by SPIPO0G0098700, SPIPO4G0074100
   enzyme: carboxylesterase, encoded by SPIPO0G0006400, SPIPO4G0075400, SPIPO4G0037300, SPIPO4G0031800, SPIPO0G0166900, SPIPO4G0075500, SPIPO4G0075600, SPIPO4G0075700, SPIPO4G0075900, SPIPO4G0076000, SPIPO4G0075300, SPIPO4G0075800, SPIPO19G0025200, SPIPO21G0001700, SPIPO31G0007600, SPIPO3G0045000, SPIPO30G0002300, SPIPO30G0002400, SPIPO6G0032800, SPIPO7G0025800, SPIPO7G0025900, SPIPO7G0026000, SPIPO7G0065800, SPIPO15G0030600, SPIPO26G0025900, SPIPO26G0019700, SPIPO26G0019800, SPIPO26G0020200

Genes (30): SPIPO0G0098700, SPIPO0G0006400, SPIPO4G0075400, SPIPO4G0037300, SPIPO4G0031800, SPIPO0G0166900, SPIPO4G0075500, SPIPO4G0075600, SPIPO4G0075700, SPIPO4G0075900, SPIPO4G0076000, SPIPO4G0074100, SPIPO4G0075300, SPIPO4G0075800, SPIPO19G0025200, SPIPO21G0001700, SPIPO31G0007600, SPIPO3G0045000, SPIPO30G0002300, SPIPO30G0002400, SPIPO6G0032800, SPIPO7G0025800, SPIPO7G0025900, SPIPO7G0026000, SPIPO7G0065800, SPIPO15G0030600, SPIPO26G0025900, SPIPO26G0019700, SPIPO26G0019800, SPIPO26G0020200

The pathway described above is: methyl indole-3-acetate interconversion

Identifier: PWY0A-6303
Synonyms: MeIAA interconversion; Methyl IAA biosynthesis; MeIAA biosynthesis
Pathway class: Auxin Biosynthesis
Linked pathways: (indol-3-yl)acetate -> indole-3-acetate biosynthesis II
Evidence in the reference record: experimental
References: PMID 16169896, 18467465, 19369216

Summary (from the reference record of this pathway):
Indole-3-acetic acid (IAA) is an abundant form of the potent phytohormone auxin. It affects many aspects of plant growth and development and also participates in responses to biotic and abiotic stimuli [PMID 15749753, 18541211]. IAA can be conjugated to a number of small molecules, including sugars and amino acids and it can be modified with additional functional groups, including a methyl group. All of these additions, including methylation, can affect the biological activity and biochemical properties of this important hormone [PMID 15749753]. The biological relevance of methyl IAA (MeIAA) is still under investigation. The addition of a methyl group to IAA converts it from an acid to a nonpolar compound and should enable it to cross membranes more easily. [PMID 18467465]. Some experiments suggest that MeIAA is an inactive form of IAA [PMID 18467465]. On the other hand, several studies have shown that the exogenous application of MeIAA can cause auxin-like phenotypic changes in plants, and, in some cases, the phenotypes are even stronger than when IAA is applied directly [PMID 16169896, 17926040]. Therefore, if MeIAA is inactive, this suggests that plants must have adequate levels of MeIAA methylesterase activity to convert exogenously applied MeIAA to IAA. Endogenous MeIAA, like methyl salicylate [PMID 17916738], may be a transport form of the hormone that is moved from its site of production to a site of auxin activity and then transformed into active IAA by methylesterases [PMID 18467465]. MeIAA is difficult to detect in plants [PMID 16169896, 18467465], and this compound only accumulates at very low levels in Arabidopsis [PMID 18367217] however it has been observed in a number of plant species (catalogued in KNApSAcK). In addition, the phenotypic effects caused by changes the levels of IAMT or MES activity in plants argue that this pathway is important for normal plant growth and development [PMID 16169896, 18467465]. Additional work will be needed to clarify the biological role of MeIAA and to identify the taxonomic distribution of this pathway that can reversibly methylate an important regulator of plant growth, development, and environmental response. Please note: Neither MeIAA nor MeIAA methylesterase activity have been experimentally verified in Populus trichocarpa or Picea glauca even though both have active IAA methyltransferases [PMID 17499822, 19369216]. However, it seems likely that the back reaction occurs. Notably, Populus trichocarpa and other Picea species do have predicted proteins with high similarity to the MeIAA methylesterase from Arabidopsis.
